Organism: Hydrogenimonas thermophila. Proteins placed by automatic annotation (unreviewed entries).

Member: 3-deoxy-8-phosphooctulonate synthase (EC 2.5.1.55). Genes: kdsA (SAMN05216234_10556, A0A1I5M859)
  D-arabinose 5-phosphate + phosphoenolpyruvate + H2O = 3-deoxy-alpha-D-manno-2-octulosonate-8-phosphate + phosphate [RHEA:14053]

Pathway: lipopolysaccharide biosynthesis (bacterial outer membrane biogenesis) in Hydrogenimonas thermophila.
